A KEGG organism pathway
Organism: Jeotgalibacillus malaysiensis (Prokaryotes > Bacteria > Bacilli > Jeotgalibacillus)
Genes are placed on KEGG's reference pathway by orthology. The organism may not use every step.

Genes
  JMA_11350: DNA ligase LigA [K01972; EC 6.5.1.2]
  JMA_41970: DNA ligase LigA [K01972; EC 6.5.1.2]
  JMA_36760: replicative DNA helicase [K02314; EC 5.6.2.3]
  JMA_21710: DNA primase [K02316; EC 2.7.7.101]
  JMA_42290: hypothetical protein [K02316; EC 2.7.7.101]
  JMA_42300: hypothetical protein [K02316; EC 2.7.7.101]
  JMA_24160: DNA polymerase I [K02335; EC 2.7.7.7]
  JMA_24340: DNA polymerase III subunit epsilon [K02337; EC 2.7.7.7]
  JMA_42800: DNA polymerase III subunit alpha [K02337; EC 2.7.7.7]
  JMA_42820: DNA-dirted DNA polymerase [K02337; EC 2.7.7.7]
  JMA_00030: DNA polymerase III subunit beta [K02338; EC 2.7.7.7]
  JMA_22660: hypothetical protein [K02340; EC 2.7.7.7]
  JMA_00460: DNA polymerase III subunit delta' [K02341; EC 2.7.7.7]
  JMA_31690: hypothetical protein [K02342; EC 2.7.7.7]
  JMA_42770: hypothetical protein [K02342; EC 2.7.7.7]
  JMA_42980: DNA-dirted DNA polymerase [K02342; EC 2.7.7.7]
  JMA_00320: DNA polymerase III subunit gamma/tau [K02343; EC 2.7.7.7]
  JMA_42280: hypothetical protein [K03111]
  JMA_19310: hypothetical protein [K03469; EC 3.1.26.4]
  JMA_19320: ribonuclease H [K03469; EC 3.1.26.4]
  JMA_16630: ribonuclease H [K03470; EC 3.1.26.4]
  JMA_23930: ribonuclease HIII [K03471; EC 3.1.26.4]
  JMA_17180: DNA polymerase III subunit alpha [K03763; EC 2.7.7.7]

The pathway described above: DNA replication - Jeotgalibacillus malaysiensis
KEGG pathway jeo03030
Class: Genetic Information Processing > Replication and repair
